Malonyl-CoA biosynthesis in Belnapia rosea

Class: Lipid metabolism. Proteins placed by automatic annotation (unreviewed entries).

Sub-pathway: malonyl-CoA from acetyl-CoA
Step 1 of 1: biotin carboxylase (EC 6.3.4.14). Genes: SAMN04487779_1001206 (A0A1G6JL20)
  N(6)-biotinyl-L-lysyl-[protein] + hydrogencarbonate + ATP = N(6)-carboxybiotinyl-L-lysyl-[protein] + ADP + phosphate + H(+) [RHEA:13501]
Step 1 of 1: acetyl-CoA carboxytransferase (EC 2.1.3.15). Genes: accA (SAMN04487779_101384, A0A1G6Y385), accD (SAMN04487779_101689, A0A1G6ZGK8)
  N(6)-carboxybiotinyl-L-lysyl-[protein] + acetyl-CoA = N(6)-biotinyl-L-lysyl-[protein] + malonyl-CoA [RHEA:54728]
